Pathway: Terpenoid backbone biosynthesis - Streptomyces roseicoloratus
KEGG pathway sroc00900
Organism: Streptomyces roseicoloratus (Prokaryotes > Bacteria > Actinomycetota > Streptomyces)
Projected from a reference pathway through KEGG orthologs, so not all of it need apply to this organism.
Class: Metabolism > Metabolism of terpenoids and polyketides

C10-C20 isoprenoid biosynthesis, bacteria (module M00364, complete in this genome)
(1) Dimethylallyl diphosphate + Isopentenyl diphosphate => Geranyl diphosphate. Dimethylallyl diphosphate + Isopentenyl diphosphate <=> Diphosphate + Geranyl diphosphate (R01658, EC 2.5.1.1). Catalysed by geranylgeranyl diphosphate synthase, type I: RGF97_03580.
(2) Geranyl diphosphate + Isopentenyl diphosphate => trans,trans-Farnesyl diphosphate. Geranyl diphosphate + Isopentenyl diphosphate <=> Diphosphate + trans,trans-Farnesyl diphosphate (R02003, EC 2.5.1.10). Catalysed by geranylgeranyl diphosphate synthase, type I: RGF97_03580.
(3) trans,trans-Farnesyl diphosphate + Isopentenyl diphosphate => Geranylgeranyl diphosphate. trans,trans-Farnesyl diphosphate + Isopentenyl diphosphate <=> Diphosphate + Geranylgeranyl diphosphate (R02061, EC 2.5.1.29). Catalysed by geranylgeranyl diphosphate synthase, type I: RGF97_03580.

C5 isoprenoid biosynthesis, non-mevalonate pathway (module M00096, partly present)
(1) D-Glyceraldehyde 3-phosphate + Pyruvate <=> 1-Deoxy-D-xylulose 5-phosphate. Pyruvate + D-Glyceraldehyde 3-phosphate <=> 1-Deoxy-D-xylulose 5-phosphate + CO2 (R05636, EC 2.2.1.7). Catalysed by 1-deoxy-D-xylulose-5-phosphate synthase: dxs (RGF97_05845).
(2) 1-Deoxy-D-xylulose 5-phosphate => 2-C-Methyl-D-erythritol 4-phosphate. 2-C-Methyl-D-erythritol 4-phosphate + NADP+ <=> 1-Deoxy-D-xylulose 5-phosphate + NADPH + H+ (R05688, EC 1.1.1.267). Catalysed by 1-deoxy-D-xylulose-5-phosphate reductoisomerase: dxr (RGF97_07910).
(3) 2-C-Methyl-D-erythritol 4-phosphate => 4-(Cytidine 5'-diphospho)-2-C-methyl-D-erythritol. 2-C-Methyl-D-erythritol 4-phosphate + CTP <=> 4-(Cytidine 5'-diphospho)-2-C-methyl-D-erythritol + Diphosphate (R05633, EC 2.7.7.60). Catalysed by 2-C-methyl-D-erythritol 4-phosphate cytidylyltransferase: ispD (RGF97_14650).
(4) 4-(Cytidine 5'-diphospho)-2-C-methyl-D-erythritol => 2-Phospho-4-(cytidine 5'-diphospho)-2-C-methyl-D-erythritol. 4-(Cytidine 5'-diphospho)-2-C-methyl-D-erythritol + ATP <=> 2-Phospho-4-(cytidine 5'-diphospho)-2-C-methyl-D-erythritol + ADP (R05634, EC 2.7.1.148). Catalysed by 4-diphosphocytidyl-2-C-methyl-D-erythritol kinase: RGF97_19800.
(5) 2-Phospho-4-(cytidine 5'-diphospho)-2-C-methyl-D-erythritol => 2-C-Methyl-D-erythritol 2,4-cyclodiphosphate. Reaction R05637. No gene is listed for this step.
(6) 2-C-Methyl-D-erythritol 2,4-cyclodiphosphate => 1-Hydroxy-2-methyl-2-butenyl 4-diphosphate. 2-C-Methyl-D-erythritol 2,4-cyclodiphosphate + 2 Reduced ferredoxin <=> 1-Hydroxy-2-methyl-2-butenyl 4-diphosphate + H2O + 2 Oxidized ferredoxin (R08689, EC 1.17.7.1). Catalysed by (E)-4-hydroxy-3-methylbut-2-enyl-diphosphate synthase: ispG (RGF97_07900). Alternatively: 1-Hydroxy-2-methyl-2-butenyl 4-diphosphate + H2O + Oxidized flavodoxin <=> 2-C-Methyl-D-erythritol 2,4-cyclodiphosphate + Reduced flavodoxin (R10859, EC 1.17.7.3). Catalysed by (E)-4-hydroxy-3-methylbut-2-enyl-diphosphate synthase: ispG.
(7) 1-Hydroxy-2-methyl-2-butenyl 4-diphosphate => Isopentenyl diphosphate. 1-Hydroxy-2-methyl-2-butenyl 4-diphosphate + 2 Reduced ferredoxin + 2 H+ <=> Isopentenyl diphosphate + 2 Oxidized ferredoxin + H2O (R05884, EC 1.17.7.4). Catalysed by 4-hydroxy-3-methylbut-2-en-1-yl diphosphate reductase: RGF97_10880.
(8) Isopentenyl diphosphate <=> Dimethylallyl diphosphate (R01123, EC 5.3.3.2). Catalysed by isopentenyl-diphosphate Delta-isomerase: idi (RGF97_03650).

Further reactions
Acetyl-CoA <=> Acetoacetyl-CoA. 2 Acetyl-CoA <=> CoA + Acetoacetyl-CoA (R00238, EC 2.3.1.9). Catalysed by acetyl-CoA C-acetyltransferase: RGF97_03800, RGF97_09260, RGF97_20180, RGF97_31895.
Geranyl diphosphate + Isopentenyl diphosphate => 2-cis,6-trans-Farnesyl diphosphate. Geranyl diphosphate + Isopentenyl diphosphate <=> 2-cis,6-trans-Farnesyl diphosphate + Diphosphate (R08528, EC 2.5.1.68). Catalysed by short-chain Z-isoprenyl diphosphate synthase: RGF97_11080.
1-Hydroxy-2-methyl-2-butenyl 4-diphosphate => Dimethylallyl diphosphate. Dimethylallyl diphosphate + 2 Oxidized ferredoxin + H2O <=> 1-Hydroxy-2-methyl-2-butenyl 4-diphosphate + 2 Reduced ferredoxin + 2 H+ (R08210, EC 1.17.7.4). Catalysed by 4-hydroxy-3-methylbut-2-en-1-yl diphosphate reductase: RGF97_10880.
trans,trans-Farnesyl diphosphate => di-trans,poly-cis-Undecaprenyl diphosphate. trans,trans-Farnesyl diphosphate + 8 Isopentenyl diphosphate <=> di-trans,poly-cis-Undecaprenyl diphosphate + 8 Diphosphate (R06447, EC 2.5.1.31). Catalysed by undecaprenyl diphosphate synthase: RGF97_23410.

Modules complete in this genome
C10-C20 isoprenoid biosynthesis, bacteria (M00364)
C10-C20 isoprenoid biosynthesis, archaea (M00365)
